A KEGG organism pathway
Organism: Gigantopelta aegis (peltospirid snail) (Eukaryotes > Animals > other Protostomes > Mollusks)
Genes are placed on KEGG's reference pathway by orthology. The organism may not use every step.

Reaction sequence 1 (genes listed for only part of it):
1. L-Histidine => Urocanate. L-Histidine <=> Urocanate + Ammonia (R01168, EC 4.3.1.3). Catalysed by histidine ammonia-lyase: 121367942, 121367945, 121367951.
2. Urocanate => 4-Imidazolone-5-propanoate. 4-Imidazolone-5-propanoate <=> Urocanate + H2O (R02914, EC 4.2.1.49). Catalysed by urocanate hydratase: 121368221.
3. 4-Imidazolone-5-propanoate => N-Formimino-L-glutamate. 4-Imidazolone-5-propanoate + H2O <=> N-Formimino-L-glutamate (R02288, EC 3.5.2.7). Catalysed by imidazolonepropionase: 121389922, 121391951.
4. N-Formimino-L-glutamate => N-Formyl-L-glutamate. Reaction R02286. No gene is listed for this step.
5. N-Formyl-L-glutamate => L-Glutamate. Reaction R00525. No gene is listed for this step.
* Alternative to steps 4-5: N-Formimino-L-glutamate <=> L-Glutamate. 5-Formiminotetrahydrofolate + L-Glutamate <=> Tetrahydrofolate + N-Formimino-L-glutamate (R02287, EC 2.1.2.5). Catalysed by glutamate formiminotransferase / formiminotetrahydrofolate cyclodeaminase: 121380340.

Further reactions:
* S-(Hercyn-2-yl)-L-cysteine S-oxide => Ergothioneine. S-(Hercyn-2-yl)-L-cysteine S-oxide + Reduced acceptor <=> Ergothioneine + Pyruvate + Ammonia + Acceptor (R11023, EC 4.4.1.36). Catalysed by hercynylcysteine S-oxide lyase: 121384351.
* Imidazole-4-acetaldehyde => Imidazole-4-acetate. Imidazole-4-acetaldehyde + NAD+ + H2O <=> Imidazole-4-acetate + NADH + H+ (R04065, EC 1.2.1.3). Catalysed by aldehyde dehydrogenase (NAD+): 121370656, 121384796, 121392171; aldehyde dehydrogenase family 9 member A1: 121381337; aldehyde dehydrogenase family 7 member A1: 121383301.
* Carnosine => L-Histidine. Carnosine + H2O <=> beta-Alanine + L-Histidine (R01166, EC 3.4.13.18). Catalysed by cytosolic nonspecific dipeptidase: 121382039.
* L-Histidine => Histamine. L-Histidine <=> Histamine + CO2 (R01167, EC 4.1.1.22). Catalysed by histidine decarboxylase: 121373443.
* Histamine => Imidazole-4-acetaldehyde. Histamine + Oxygen + H2O <=> Imidazole-4-acetaldehyde + Ammonia + Hydrogen peroxide (R02150, EC 1.4.3.22). Catalysed by diamine oxidase: 121366314, 121368131, 121376554, 121379177, 121383343, 121388690.
* N-Methylhistamine => Methylimidazole acetaldehyde. N-Methylhistamine + H2O + Oxygen <=> Methylimidazole acetaldehyde + Ammonia + Hydrogen peroxide (R04674, EC 1.4.3.22, 1.4.3.4). Catalysed by monoamine oxidase: 121369059, 121371105, 121373375, 121379335, 121379713, 121379892, 121384561; diamine oxidase: 121366314, 121368131, 121376554, 121379177, 121383343, 121388690.
* Methylimidazole acetaldehyde => Methylimidazoleacetic acid. Methylimidazole acetaldehyde + NAD+ + H2O <=> Methylimidazoleacetic acid + NADH + H+ (R04996, EC 1.2.1.5). Catalysed by aldehyde dehydrogenase (NAD(P)+): 121380507.
* Carnosine => beta-Alanyl-N(pi)-methyl-L-histidine. S-Adenosyl-L-methionine + Carnosine <=> S-Adenosyl-L-homocysteine + beta-Alanyl-N(pi)-methyl-L-histidine (R02144, EC 2.1.1.22). Catalysed by carnosine N-methyltransferase: 121373339.

This pathway is Histidine metabolism - Gigantopelta aegis (peltospirid snail).
KEGG pathway gae00340
Class: Metabolism > Amino acid metabolism

Modules complete in this genome:
* Histidine degradation, histidine => N-formiminoglutamate => glutamate (M00045)
